3-chlorocatechol degradation in Burkholderia gladioli BSR3

Class: Aromatic compound metabolism. Proteins placed by automatic annotation (unreviewed entries).

Other members. Genes: bgla_2g22360 (F2LMR8)
